Organism: Pythium oligandrum. Proteins placed by automatic annotation (unreviewed entries).

Other members. Genes: Poli38472_003656 (A0A8K1CNJ6)

Pathway: FMN biosynthesis (cofactor biosynthesis) in Pythium oligandrum.
